Pathway: Pathways of neurodegeneration - multiple diseases - Trachypithecus francoisi (Francois's langur) (part 1 of 2)
KEGG pathway tfn05022
Organism: Trachypithecus francoisi (Francois's langur) (Eukaryotes > Animals > Mammals > Primates)
Projected from a reference pathway through KEGG orthologs, so not all of it need apply to this organism.
Class: Human Diseases > Neurodegenerative disease

[Interactions and regulation (reference wiring, genes placed by orthology)]
* Protein binds UBA52 group (UBA52, RPS27A, UBB, UBC, 117079590 [RP-L40e], 117085673 [RP-L40e], 117088075 [RP-L40e], 117074192 [RP-S27Ae], 117080264 [RP-S27Ae], 117087768 [RP-S27Ae], 117099658 [RP-S27Ae], 117073575 [UBB_C]).
* PRNP inhibits the complex of PSMA6 group (PSMA6, PSMA2, PSMA4, PSMA8, PSMA7, PSMA5, PSMA1, PSMA3, PSMB6, PSMB7, PSMB3, PSMB2, PSMB5, PSMB1, PSMB4, 117084476 [PSMA2], 117087739 [PSMA4], 117082220 [PSMB6], 117095317 [PSMB3], 117089559 [PSMB2]) + PSMC2 group (PSMC2, PSMC1, PSMC4, PSMC6, PSMC3, PSMC5, PSMD2, PSMD1, PSMD3, PSMD9, PSMD12, PSMD11, PSMD6, PSMD7, PSMD13, PSMD4, PSMD14, PSMD8, ADRM1, 117080458 [PSMC2], 117080779 [PSMC1], 117095682 [PSMC1], 117098684 [PSMD6], 117062240 [SHFM1]).
* SOD1/117079239 [SOD1] inhibits the complex of PSMA6 group + PSMC2 group.
* SNCA inhibits the complex of PSMA6 group + PSMC2 group.
* Amyloid beta protein 40/Amyloid beta protein 42 inhibits the complex of PSMA6 group + PSMC2 group.
* HTT inhibits the complex of PSMA6 group + PSMC2 group.
* TARDBP/117091997 [TARDBP] indirectly activates PSMA6 group.
* Amyloid beta protein 40/Amyloid beta protein 42 activates CHRM1/CHRM3/CHRM5 and GRIN1 group (GRIN1, GRIN2B, GRIN2C, GRIN2D, 117097668 [GRIN2A]).
* Amyloid beta protein 40/Amyloid beta protein 42 indirectly activates GRM5.
* CHRM1/CHRM3/CHRM5 activates GNAQ.
* GNAQ activates PLCB4 group (PLCB4, PLCB1, PLCB2, PLCB3, PLCG1).
* PLCB4 group activates Diacylglycerol and D-myo-Inositol 1,4,5-trisphosphate.
* Diacylglycerol activates PRKCA/PRKCB/PRKCG.
* PRKCA/PRKCB/PRKCG inhibits TRPC3.
* D-myo-Inositol 1,4,5-trisphosphate activates ITPR1/ITPR2/ITPR3.
* GRM5 activates GNAQ.
* Acetylcholine activates CHRM1/CHRM3/CHRM5.
* SPTBN2 inhibits GRM1 by phosphorylation.
* GRM1 activates GNAQ.
* UBE2L3/UBE2L6/117069517 [UBE2L3] binds UBA52 group.
* PRNP indirectly activates GRIN1 group.
* PSEN1/PSEN2 activates ITPR1/ITPR2/ITPR3 and RYR1/RYR2/RYR3.
* VAPB inhibits ATF6.
* ATF6 induces expression of DDIT3, HSPA5 and XBP1.
* UBA1/UBA7 binds UBA52 group.
* L-Glutamate activates GRM5, GRIN1 group and GRIA1/GRIA4/117077858 [GRIA3].
* PDYN activates GRIN1 group.
* HTT has lost its interaction with DLG4.
* DLG4 activates GRIN1 group.
* PRKN activates PLCB4 group.
* HTT activates ITPR1/ITPR2/ITPR3.
* ATXN2L group (ATXN2L, ATXN2, ATXN3, ATXN3L) activates ITPR1/ITPR2/ITPR3.
* Calcium cation activates CALM2 group (CALM2, CALML4, CALM1, CALML3, CALML5, CALM3, CALML6, 117069878 [CALM], 117070827 [CALM], 117079553 [CALM], 117095064 [CALM]).
* CALM2 group activates PPP3CA group (PPP3CA, PPP3CB, PPP3CC, PPP3R2, PPP3R1).
* PPP3CA group activates BAD by dephosphorylation.
* BAD indirectly activates 117072525 [CYC] group (117072525 [CYC], 117072825 [CYC], 117078921 [CYC], 117078953 [CYC], 117079868 [CYC], 117080718 [CYC], 117081557 [CYC], 117083033 [CYC], 117093380 [CYC], 117096842 [CYC], 117097957 [CYC], 117098492 [CYC]).
* 117072525 [CYC] group activates CASP9.
* CASP9 activates CASP3/117075139 [CASP3]/117083313 [CASP3].
* SOD1/117079239 [SOD1] inhibits HSPA5.
* HSPA5 inhibits ATF6, ERN1 and EIF2AK3.
* ERN1 activates XBP1 and TRAF2.
* TRAF2 activates MAP3K5.
* MAP3K5 activates MAP2K7.
* MAP2K7 activates MAPK9/MAPK8/MAPK10 by phosphorylation.
* XBP1 induces expression of DDIT3.
* EIF2AK3 activates EIF2S1.
* EIF2S1 activates ATF4.
* ATF4 induces expression of DDIT3.
* SNCA inhibits HSPA5.
* Amyloid beta protein 40/Amyloid beta protein 42 activates CACNA1B group (CACNA1B, CACNA1D, CACNA1F, CACNA1S, 117090701 [CACNA1C]), CHRNA7 and FAS.
* FAS activates FADD.
* FADD activates CASP8.
* CASP8 activates BID.
* BID activates BAX and BAK1/117096195 [BAK].
* PRNP inhibits CACNA1B group.
* HTT inhibits STX1A.
* STX1A inhibits CACNA1B group.
* PRNP inhibits HSPA5.
* HTT activates MAP3K10.
* MAP3K10 activates MAP2K7 by phosphorylation.
* Rotenone inhibits ND1 group (ND1, ND2, ND3, ND4, ND4L, ND5, ND6, NDUFV1, NDUFV2, NDUFV3, NDUFA1, NDUFA2, NDUFA3, COXFA4, COXFA4L2, NDUFA5, NDUFA6, NDUFA7, NDUFA8, NDUFA9, NDUFA10, NDUFAB1, NDUFA11, NDUFA12, NDUFA13, NDUFB1, NDUFB2, NDUFB3, NDUFB4, NDUFB5, NDUFB6, NDUFB7, NDUFB8, NDUFB9, NDUFB10, NDUFB11, NDUFS1, NDUFS2, NDUFS3, NDUFS4, NDUFS5, NDUFS6, NDUFS7, NDUFS8, NDUFC1, NDUFC2, 117089611 [NDUFA1], 117096655 [NDUFA2], 117063629 [NDUFA3], 117087695 [NDUFA3], 117077670 [NDUFA4], 117082326 [NDUFA4], 117092233 [NDUFA4], 117095320 [NDUFA4], 117076830 [NDUFA5], 117084391 [NDUFA5], 117097361 [NDUFA5], 117093644 [NDUFAB1], 117075517 [NDUFA11], 117075518 [NDUFA11], 117063948 [NDUFB1], 117071184 [NDUFB3], 117079196 [NDUFB3], 117068009 [NDUFB4], 117071291 [NDUFB4], 117084440 [NDUFB4], 117069703 [NDUFB7], 117069794 [NDUFB8], 117086072 [NDUFB11], 117065203 [NDUFS5], 117075209 [NDUFS5]).
* FASLG activates FAS.
* 1-Methyl-4-phenylpyridinium inhibits ND1 group.
* PINK1 inhibits ND1 group.
* SNCA inhibits ND1 group.
* TARDBP/117091997 [TARDBP] inhibits ND1 group.
* LRRK2 indirectly activates 117072525 [CYC] group.
* HTT has lost its interaction with the complex of HIP1 + IFT57 + CASP8.
* The complex of HIP1 + IFT57 + CASP8 activates CASP3/117075139 [CASP3]/117083313 [CASP3].
* Maneb inhibits CYTB group (CYTB, 117092025 [UQCRFS1], 117092255 [UQCRFS1], 117079304 [CYC1], 117080933 [QCR1], 117087515 [QCR2], 117092657 [QCR6], 117079397 [QCR7], 117095688 [QCR7], 117065879 [QCR8], 117096163 [QCR9], 117075323 [QCR10]).
* SOD1/117079239 [SOD1] inhibits VDAC1/117098307 [VDAC1] and TOMM40L/TOMM40.
* SOD1/117079239 [SOD1] indirectly activates Superoxide/Hydrogen peroxide.
* Amyloid beta protein 40/Amyloid beta protein 42 inhibits COX3 group (COX3, COX1, COX2, COX7A2L, 117068615 [COX4], 117073003 [COX4], 117088155 [COX4], 117070355 [COX5A], 117085400 [COX5B], 117096477 [COX5B], 117099609 [COX5B], 117081344 [COX6A], 117087707 [COX6A], 117089300 [COX6A], 117067730 [COX6B], 117091738 [COX6B], 117092366 [COX6B], 117078869 [COX6C], 117078078 [COX7A], 117087463 [COX7A], 117095749 [COX7A], 117076746 [COX7B], 117078522 [COX7B], 117085655 [COX7B], 117064943 [COX7C], 117065132 [COX7C], 117067104 [COX7C], 117068693 [COX7C], 117070928 [COX7C], 117071608 [COX7C], 117072476 [COX7C], 117077366 [COX7C], 117077892 [COX7C], 117077947 [COX7C], 117080679 [COX7C], 117084864 [COX7C], 117088659 [COX7C], 117093179 [COX7C], 117093839 [COX7C], 117095431 [COX7C], 117071500 [COX8], 117081060 [COX8], 117081585 [COX8]).
* HTT inhibits SDHA group (SDHA, SDHB, SDHC, SDHD, 117064660 [SDHA], 117064676 [SDHA], 117062944 [SDHB], 117074969 [SDHC], 117092766 [SDHC]) and CYTB group.
* BCL2 inhibits VDAC1/117098307 [VDAC1].
* HTRA2 inhibits 117072525 [CYC] group.
* TRAP1 inhibits 117072525 [CYC] group.
* APAF1 activates CASP9.
* PINK1 has lost its interaction with PRKN.
* PRKN has lost its interaction with MFN1/MFN2.
* Amyloid beta protein 40/Amyloid beta protein 42 inhibits HSD17B10/117091873 [HSD17B10].
* HSD17B10/117091873 [HSD17B10] activates VDAC1 group (VDAC1, SLC25A6, SLC25A5, SLC25A31, SLC25A4, PPIF, VDAC2, VDAC3, 117098307 [VDAC1], 117077936 [SLC25A4S]).
* VDAC1 group indirectly activates 117072525 [CYC] group.
* PARK7/117062340 [PARK7] has lost its interaction with BCL2L1.
* BCL2L1 has lost its interaction with BAX.
* BAX indirectly activates 117072525 [CYC] group.
* PRKN has lost its interaction with BAX.
* TNF activates TNFRSF1A/TNFRSF1B.
* TNFRSF1A/TNFRSF1B activates DAXX.
* DAXX activates MAP3K5.
* MAP3K5 activates MAP2K3 and MAP2K6 by phosphorylation.
* MAP2K3 activates MAPK13 group (MAPK13, MAPK14, MAPK12, MAPK11) by phosphorylation.
* MAP2K6 activates MAPK13 group by phosphorylation.
* OPTN has lost its interaction with MAP1LC3A group (MAP1LC3A, MAP1LC3C, MAP1LC3B, MAP1LC3B2).
* NEFL inhibits KIF5B group (KIF5B, KIF5A, KIF5C, KLC1, KLC2, KLC4, KLC3, 117088583 [KLC]).
* The complex of TBK1 + TANK activates SMCR8 by phosphorylation.
* The complex of TBK1 + TANK has lost its interaction with SQSTM1.
* SQSTM1 has lost its interaction with MAP1LC3A group.
* RAB1A/117063061 [RAB1A] has lost its interaction with C9orf72.
* C9orf72 has lost its interaction with the complex of ULK1/ULK2 + ATG13 + ATG101.
* The complex of ULK1/ULK2 + ATG13 + ATG101 activates the complex of BECN1/BECN2 + PIK3R4 by phosphorylation.
* AMBRA1 activates BECN1/BECN2 by phosphorylation.
* HTT inhibits BECN1/BECN2.
* ATXN3/ATXN3L has lost its interaction with BECN1/BECN2.
* ALS2 has lost its interaction with RAB5A/117077586 [RAB5A].
* ALS2 binds RAC1/117085754 [RAC1].
* PSEN1 activates GSK3B.
* GSK3B inhibits KIF5B group by phosphorylation.
* NEFM inhibits KIF5B group.
* NEFH inhibits KIF5B group.
* MTOR inhibits ULK1/ULK2.
* ATG101 activates RB1CC1 by phosphorylation.
* The complex of BECN1/BECN2 + PIK3R4 + NRBF2 + PIK3C3 + ATG14 activates 1-Phosphatidyl-1D-myo-inositol 3-phosphate.
* 1-Phosphatidyl-1D-myo-inositol 3-phosphate activates WIPI1/WIPI2 and ZFYVE1.
* ATG2B/ATG2A binds WIPI1/WIPI2.
* Calcium cation activates PPP3CA group and CAPN1/CAPN2.
* CAPN1/CAPN2 activates CDK5R1.
* PPP3CA group activates GSK3B.
* GSK3B activates MAPT by phosphorylation.
* MAPT inhibits TUBAL3 group (TUBAL3, TUBA1C, TUBA8, 117072720 [TUBA], 117073751 [TUBA], 117084835 [TUBA], 117087546 [TUBA], 117090172 [TUBA], 117090175 [TUBA], 117094495 [TUBA]) and TUBB6 group (TUBB6, TUBB1, TUBB4A, TUBB2A, TUBB, TUBB4B, 117064808 [TUBB], 117075478 [TUBB], 117079278 [TUBB], 117084498 [TUBB], 117086238 [TUBB], 117088263 [TUBB], 117099374 [TUBB]).
* CALM2 group activates CAMK2A group (CAMK2A, CAMK2B, CAMK2G, CAMK2D).
* CAMK2A group activates MAPT by phosphorylation.
* CDK5R1 activates MAPT by phosphorylation.
* PRNP activates GSK3B and CSNK2A1/CSNK2A2/CSNK2B.
* CSNK2A1/CSNK2A2/CSNK2B inhibits KIF5B group by phosphorylation.
* HTT activates MAPK9/MAPK8/MAPK10.
* MAPK9/MAPK8/MAPK10 inhibits KIF5B group by phosphorylation.
* FZD1 group (FZD1, FZD7, FZD2, FZD3, FZD4, FZD8, FZD5, FZD6, FZD9, FZD10) activates DVL2/DVL3/DVL1.
* DVL2/DVL3/DVL1 inhibits GSK3B.
* GSK3B inhibits CTNNB1 by phosphorylation.
* CDK5/117082413 [CDK5]/117088198 [CDK5] activates MAPT by phosphorylation.
* SOD1/117079239 [SOD1] inhibits DNAH6 group (DNAH6, DNAH5, DNAH17, DNAH9, DNAH2, DNAH11, DNAH14, DNAH1, DNAH12, DNAH8, DNAH3, DNAH10, DNAH7, DNALI1, DNAI1, DNAI2, DNAL1, DNAL4).
* Amyloid beta protein 40/Amyloid beta protein 42 activates AGER.
* Amyloid beta protein 40/Amyloid beta protein 42 indirectly activates DKK2/DKK1/DKK4.
* DKK2/DKK1/DKK4 inhibits WNT1 group (WNT1, WNT2, WNT2B, WNT3, WNT3A, WNT4, WNT5A, WNT5B, WNT6, WNT7A, WNT7B, WNT8A, WNT8B, WNT9B, WNT9A, WNT10B, WNT10A, WNT11, WNT16, 117067034 [WNT3]).
* WNT1 group activates the complex of LRP5/LRP6 + FZD1 group.
* AGER activates HRAS/NRAS and NOX1/CYBB/NOX4.
* NOX1/CYBB/NOX4 activates Superoxide.
* Superoxide activates RELA/NFKB1.
* RELA/NFKB1 induces expression of NOS2, PTGS2, TNF, IL6, IL1A/IL1B and CSF1.
* HRAS/NRAS activates ARAF group (ARAF, BRAF, RAF1, 117084479 [RAF1]).
* ARAF group activates MAP2K1/MAP2K2 by phosphorylation.
* MAP2K1/MAP2K2 activates MAPK3/MAPK1 by phosphorylation.
* [Protein]-N(epsilon)-(carboxymethyl)lysine/[Protein]-N(epsilon)-(carboxyethyl)lysine/[Protein]-pyrraline activates AGER.

[Genes]
* WNT2 (117072941): protein Wnt-2 [K00182]
* WNT2B (117076502): protein Wnt-2b [K00182]
* 117064660: LOW QUALITY PROTEIN: succinate dehydrogenase [ubiquinone] flavoprotein subunit, mitochondrial-like [K00234; EC 1.3.5.1]
* SDHA (117064675): LOW QUALITY PROTEIN: succinate dehydrogenase [ubiquinone] flavoprotein subunit, mitochondrial [K00234; EC 1.3.5.1]
* 117064676: LOW QUALITY PROTEIN: succinate dehydrogenase [ubiquinone] flavoprotein subunit, mitochondrial-like [K00234; EC 1.3.5.1]
* 117062944: succinate dehydrogenase [ubiquinone] iron-sulfur subunit, mitochondrial-like [K00235; EC 1.3.5.1]
* SDHB (117093237): succinate dehydrogenase [ubiquinone] iron-sulfur subunit, mitochondrial isoform X1 [K00235; EC 1.3.5.1]
* SDHC (117074342): succinate dehydrogenase cytochrome b560 subunit, mitochondrial isoform X1 [K00236]
* 117074969: succinate dehydrogenase (ubiquinone) cytochrome b560 subunit [K00236]
* 117092766: succinate dehydrogenase (ubiquinone) cytochrome b560 subunit [K00236]
* SDHD (117073294): succinate dehydrogenase [ubiquinone] cytochrome b small subunit, mitochondrial isoform X1 [K00237]
* 117067034: wingless-type MMTV integration site family, member 3 [K00312]
* WNT3 (117067470): proto-oncogene Wnt-3 [K00312]
* WNT3A (117074535): protein Wnt-3a [K00312]
* WNT4 (117093159): protein Wnt-4 [K00408]
* 117092025: cytochrome b-c1 complex subunit Rieske, mitochondrial-like [K00411; EC 7.1.1.8]
* 117092255: cytochrome b-c1 complex subunit Rieske, mitochondrial [K00411; EC 7.1.1.8]
* CYTB (18985084): cytochrome b [K00412]
* 117079304: ubiquinol-cytochrome c reductase cytochrome c1 subunit [K00413]
* 117080933: ubiquinol-cytochrome c reductase core subunit 1 [K00414]
* 117087515: ubiquinol-cytochrome c reductase core subunit 2 [K00415]
* 117092657: ubiquinol-cytochrome c reductase subunit 6 [K00416]
* 117079397: ubiquinol-cytochrome c reductase subunit 7 [K00417]
* 117095688: ubiquinol-cytochrome c reductase subunit 7 [K00417]
* 117065879: ubiquinol-cytochrome c reductase subunit 8 [K00418]
* 117096163: ubiquinol-cytochrome c reductase subunit 9 [K00419]
* 117075323: ubiquinol-cytochrome c reductase subunit 10 [K00420]
* GPX8 (117065126): probable glutathione peroxidase 8 isoform X1 [K00432; EC 1.11.1.9]
* GPX3 (117065615): glutathione peroxidase 3 [K00432; EC 1.11.1.9]
* GPX2 (117069467): glutathione peroxidase 2 isoform X1 [K00432; EC 1.11.1.9]
* GPX1 (117081426): glutathione peroxidase 1 [K00432; EC 1.11.1.9]
* GPX6 (117088503): glutathione peroxidase 6 [K00432; EC 1.11.1.9]
* GPX5 (117088674): epididymal secretory glutathione peroxidase isoform X1 [K00432; EC 1.11.1.9]
* GPX7 (117092581): glutathione peroxidase 7 [K00432; EC 1.11.1.9]
* WNT5A (117083018): protein Wnt-5a isoform X1 [K00444]
* WNT5B (117090718): protein Wnt-5b isoform X1 [K00444]
* WNT6 (117094509): protein Wnt-6 [K00445]
* WNT7A (117083292): protein Wnt-7a [K00572]
* WNT7B (117096327): protein Wnt-7b [K00572]
* WNT8A (117064599): protein Wnt-8a [K00714]
* WNT8B (117068492): protein Wnt-8b [K00714]
* PIK3C3 (117063959): phosphatidylinositol 3-kinase catalytic subunit type 3 isoform X1 [K00914; EC 2.7.1.137]
* WNT9B (117067211): protein Wnt-9b [K01064]
* WNT9A (117074665): protein Wnt-9a [K01064]
* PLCG1 (117068778): 1-phosphatidylinositol 4,5-bisphosphate phosphodiesterase gamma-1 isoform X1 [K01116; EC 3.1.4.11]
* WNT10B (117090187): protein Wnt-10b [K01357]
* WNT10A (117094507): protein Wnt-10a [K01357]
* CAPN1 (117081573): calpain-1 catalytic subunit [K01367; EC 3.4.22.52]
* WNT11 (117080124): protein Wnt-11 [K01384]
* WNT16 (117073269): protein Wnt-16 [K01558]
* APAF1 (117089565): apoptotic protease-activating factor 1 isoform X1 [K02084]
* APC (117064818): adenomatous polyposis coli protein isoform X1 [K02085]
* APC2 (117076657): adenomatous polyposis coli protein 2 isoform X1 [K02085]
* CDK5 (117072838): cyclin-dependent-like kinase 5 [K02090; EC 2.7.11.22]
* 117082413: cyclin-dependent-like kinase 5 [K02090; EC 2.7.11.22]
* 117088198: cyclin-dependent-like kinase 5 [K02090; EC 2.7.11.22]
* CTNNB1 (117083938): catenin beta-1 isoform X1 [K02105]
* ATP8 (18985076): ATP synthase F0 subunit 8 [K02125]
* 117075856: LOW QUALITY PROTEIN: ATP synthase subunit a-like [K02126]
* 117075878: ATP synthase subunit a-like [K02126]
* ATP6 (18985077): ATP synthase F0 subunit 6 [K02126]
* 117070400: F-type H+-transporting ATPase subunit b [K02127]
* 117074996: F-type H+-transporting ATPase subunit b [K02127]
* ATP5PB (117076037): ATP synthase F(0) complex subunit B1, mitochondrial isoform X1 [K02127]
* 117062157: F-type H+-transporting ATPase subunit c [K02128]
* ATP5MC1 (117067177): ATP synthase F(0) complex subunit C1, mitochondrial [K02128]
* 117075702: F-type H+-transporting ATPase subunit c [K02128]
* 117082240: F-type H+-transporting ATPase subunit c [K02128]
* ATP5MC2 (117090028): ATP synthase F(0) complex subunit C2, mitochondrial isoform X1 [K02128]
* ATP5MC3 (117094831): ATP synthase F(0) complex subunit C3, mitochondrial [K02128]
* 117099787: F-type H+-transporting ATPase subunit c [K02128]
* ATP5PF (117095627): ATP synthase-coupling factor 6, mitochondrial [K02131]
* ATP5F1A (117063944): ATP synthase subunit alpha, mitochondrial [K02132]
* ATP5F1B (117089918): ATP synthase subunit beta, mitochondrial [K02133; EC 7.1.2.2]
* ATP5F1D (117076305): ATP synthase subunit delta, mitochondrial [K02134]
* ATP5F1E (117069010): ATP synthase subunit epsilon, mitochondrial [K02135]
* 117071177: F-type H+-transporting ATPase subunit gamma [K02136]
* ATP5F1C (117082510): ATP synthase subunit gamma, mitochondrial isoform X1 [K02136]
* 117087884: F-type H+-transporting ATPase subunit O [K02137]
* 117095055: F-type H+-transporting ATPase subunit O [K02137]
* ATP5PO (117095725): ATP synthase subunit O, mitochondrial [K02137]
* ATP5PD (117066659): ATP synthase subunit d, mitochondrial [K02138]
* 117085388: F-type H+-transporting ATPase subunit d [K02138]
* AXIN1 (117097916): axin-1 isoform X1 [K02157]
* BAD (117080612): bcl2-associated agonist of cell death [K02158]
* BAX (117091541): apoptosis regulator BAX isoform X1 [K02159]
* BCL2 (117099723): apoptosis regulator Bcl-2 isoform X1 [K02161]
* DKK2 (117085753): dickkopf-related protein 2 [K02165]
* DKK1 (117085908): dickkopf-related protein 1 [K02165]
* DKK4 (117095696): dickkopf-related protein 4 [K02165]
* CALM2 (117062348): calmodulin-2 [K02183]
* 117069878: calmodulin-1-like [K02183]
* CALML4 (117070455): LOW QUALITY PROTEIN: calmodulin-like protein 4 [K02183]
* 117070827: calmodulin-1 [K02183]
* CALM1 (117071553): calmodulin-1 [K02183]
* 117079553: calmodulin-1-like [K02183]
* CALML3 (117082197): calmodulin-like protein 3 [K02183]
* CALML5 (117082198): calmodulin-like protein 5 [K02183]
* CALM3 (117091446): calmodulin-3 [K02183]
* CALML6 (117093967): calmodulin-like protein 6 isoform X1 [K02183]
* 117095064: calmodulin-1-like [K02183]
* 117075139: caspase-3-like isoform X1 [K02187; EC 3.4.22.56]
* 117083313: caspase-3-like isoform X1 [K02187; EC 3.4.22.56]
* CASP3 (117086196): caspase-3 isoform X1 [K02187; EC 3.4.22.56]
* FZD2 (117066878): frizzled-2 [K02235]
* COX1 (18985074): cytochrome c oxidase subunit I [K02256; EC 7.1.1.9]
* COX2 (18985075): cytochrome c oxidase subunit II [K02261]
* COX3 (18985078): cytochrome c oxidase subunit III [K02262]
* 117068615: cytochrome c oxidase subunit 4 [K02263]
* 117073003: cytochrome c oxidase subunit 4 [K02263]
* 117088155: cytochrome c oxidase subunit 4 [K02263]
* 117070355: cytochrome c oxidase subunit 5a [K02264]
* 117085400: cytochrome c oxidase subunit 5b [K02265]
* 117096477: cytochrome c oxidase subunit 5b [K02265]
* 117099609: cytochrome c oxidase subunit 5b [K02265]
* 117081344: cytochrome c oxidase subunit 6a [K02266]
* 117087707: cytochrome c oxidase subunit 6a [K02266]
* 117089300: cytochrome c oxidase subunit 6a [K02266]
* 117067730: cytochrome c oxidase subunit 6b [K02267]
* 117091738: cytochrome c oxidase subunit 6b [K02267]
* 117092366: cytochrome c oxidase subunit 6b [K02267]
* 117078869: cytochrome c oxidase subunit 6c [K02268]
* COX7A2L (117062413): cytochrome c oxidase subunit 7a [K02270]
* 117078078: cytochrome c oxidase subunit 7a [K02270]
* 117087463: cytochrome c oxidase subunit 7a [K02270]
* 117095749: cytochrome c oxidase subunit 7a [K02270]
* 117076746: cytochrome c oxidase subunit 7b [K02271]
* 117078522: cytochrome c oxidase subunit 7b [K02271]
* 117085655: cytochrome c oxidase subunit 7b [K02271]
* 117064943: cytochrome c oxidase subunit 7c [K02272]
* 117065132: cytochrome c oxidase subunit 7c [K02272]
* 117067104: cytochrome c oxidase subunit 7c [K02272]
* 117068693: cytochrome c oxidase subunit 7c [K02272]
* 117070928: cytochrome c oxidase subunit 7c [K02272]
* 117071608: cytochrome c oxidase subunit 7c [K02272]
* 117072476: cytochrome c oxidase subunit 7c [K02272]
* 117077366: cytochrome c oxidase subunit 7c [K02272]
* 117077892: cytochrome c oxidase subunit 7c [K02272]
* 117077947: cytochrome c oxidase subunit 7c [K02272]
* 117080679: cytochrome c oxidase subunit 7c [K02272]
* 117084864: cytochrome c oxidase subunit 7c [K02272]
* 117088659: cytochrome c oxidase subunit 7c [K02272]
* 117093179: cytochrome c oxidase subunit 7c [K02272]
* 117093839: cytochrome c oxidase subunit 7c [K02272]
* 117095431: cytochrome c oxidase subunit 7c [K02272]
* 117071500: cytochrome c oxidase subunit 8 [K02273]
* 117081060: cytochrome c oxidase subunit 8 [K02273]
* 117081585: cytochrome c oxidase subunit 8 [K02273]
* DAXX (117087045): death domain-associated protein 6 isoform X1 [K02308]
* FZD3 (117094272): frizzled-3 isoform X1 [K02329]
* DVL2 (117067800): segment polarity protein dishevelled homolog DVL-2 [K02353]
* DVL3 (117083812): segment polarity protein dishevelled homolog DVL-3 isoform X1 [K02353]
* DVL1 (117093472): segment polarity protein dishevelled homolog DVL-1 isoform X1 [K02353]
* FZD4 (117081165): frizzled-4 isoform X1 [K02354]
* FADD (117079989): FAS-associated death domain protein [K02373]
* FZD8 (117088210): frizzled-8 [K02375]
* FZD5 (117094596): frizzled-5 [K02375]
* FZD6 (117078854): frizzled-6 isoform X1 [K02376]
* FZD1 (117072635): frizzled-1 [K02432]
* FZD7 (117094645): frizzled-7 [K02432]
* NFKB1 (117085710): nuclear factor NF-kappa-B p105 subunit isoform X1 [K02580]
* PRKCA (117067396): protein kinase C alpha type isoform X1 [K02677; EC 2.7.11.13]
* PSMA1 (117081555): proteasome subunit alpha type-1 isoform X1 [K02725; EC 3.4.25.1]
* PSMA2 (117073263): proteasome subunit alpha type-2 [K02726; EC 3.4.25.1]
* 117084476: LOW QUALITY PROTEIN: proteasome subunit alpha type-2-like [K02726; EC 3.4.25.1]
* PSMA3 (117069576): proteasome subunit alpha type-3 [K02727; EC 3.4.25.1]
* PSMA4 (117070318): proteasome subunit alpha type-4 isoform X1 [K02728; EC 3.4.25.1]
* 117087739: proteasome subunit alpha type-4-like [K02728; EC 3.4.25.1]
* PSMA5 (117075732): proteasome subunit alpha type-5 isoform X1 [K02729; EC 3.4.25.1]
* PSMA6 (117069813): proteasome subunit alpha type-6 isoform X1 [K02730; EC 3.4.25.1]
* PSMA8 (117064038): proteasome subunit alpha-type 8 isoform X1 [K02731; EC 3.4.25.1]
* PSMA7 (117069034): proteasome subunit alpha type-7 [K02731; EC 3.4.25.1]
* PSMB1 (117096846): proteasome subunit beta type-1 [K02732; EC 3.4.25.1]
* 117089559: proteasome subunit beta type-2 [K02734; EC 3.4.25.1]
* PSMB2 (117092898): proteasome subunit beta type-2 [K02734; EC 3.4.25.1]
* PSMB3 (117067118): proteasome subunit beta type-3 [K02735; EC 3.4.25.1]
* 117095317: proteasome subunit beta type-3-like [K02735; EC 3.4.25.1]
* PSMB4 (117075932): proteasome subunit beta type-4 [K02736; EC 3.4.25.1]
* PSMB5 (117069984): proteasome subunit beta type-5 isoform X1 [K02737; EC 3.4.25.1]
* PSMB6 (117067872): proteasome subunit beta type-6 isoform X1 [K02738; EC 3.4.25.1]
* 117082220: proteasome subunit beta type-6-like [K02738; EC 3.4.25.1]
* PSMB7 (117070977): proteasome subunit beta type-7 [K02739; EC 3.4.25.1]
* HRAS (117081688): GTPase HRas isoform X1 [K02833]
* FZD9 (117073094): frizzled-9 [K02842]
* FZD10 (117089178): frizzled-10 [K02842]
* UBA52 (117075959): ubiquitin-60S ribosomal protein L40 [K02927]
* 117079590: ubiquitin-large subunit ribosomal protein L40e [K02927]
* 117085673: ubiquitin-large subunit ribosomal protein L40e [K02927]
* 117088075: ubiquitin-large subunit ribosomal protein L40e [K02927]
* RPS27A (117062294): LOW QUALITY PROTEIN: ubiquitin-40S ribosomal protein S27a [K02977]
* 117074192: ubiquitin-40S ribosomal protein S27a-like [K02977]
* 117080264: ubiquitin-40S ribosomal protein S27a-like [K02977]
* 117087768: ubiquitin-40S ribosomal protein S27a-like [K02977]
* 117099658: ubiquitin-40S ribosomal protein S27a [K02977]
* PSMD2 (117083822): 26S proteasome non-ATPase regulatory subunit 2 [K03028]
* PSMD4 (117074672): 26S proteasome non-ATPase regulatory subunit 4 isoform X1 [K03029]
* PSMD14 (117094952): 26S proteasome non-ATPase regulatory subunit 14 [K03030]
* PSMD8 (117092474): 26S proteasome non-ATPase regulatory subunit 8 [K03031]
* PSMD1 (117094392): 26S proteasome non-ATPase regulatory subunit 1 [K03032]
* PSMD3 (117067078): LOW QUALITY PROTEIN: 26S proteasome non-ATPase regulatory subunit 3 [K03033]
* PSMD12 (117067390): 26S proteasome non-ATPase regulatory subunit 12 [K03035]
* PSMD11 (117067543): 26S proteasome non-ATPase regulatory subunit 11 isoform X1 [K03036]
* PSMD6 (117083084): 26S proteasome non-ATPase regulatory subunit 6 isoform X1 [K03037]
* 117098684: 26S proteasome regulatory subunit N7 [K03037]
* PSMD7 (117087981): 26S proteasome non-ATPase regulatory subunit 7 [K03038]
* PSMD13 (117081580): 26S proteasome non-ATPase regulatory subunit 13 isoform X1 [K03039]
* PSMC2 (117073224): 26S proteasome regulatory subunit 7 [K03061]
* 117080458: 26S proteasome regulatory subunit T1 [K03061]
* PSMC1 (117071556): 26S proteasome regulatory subunit 4 [K03062]
* 117080779: 26S proteasome regulatory subunit T2 [K03062]
* 117095682: 26S proteasome regulatory subunit T2 [K03062]
* PSMC4 (117092536): 26S proteasome regulatory subunit 6B [K03063]
* PSMC6 (117069640): 26S proteasome regulatory subunit 10B isoform X1 [K03064]
* PSMC3 (117080413): 26S proteasome regulatory subunit 6A [K03065]
* PSMC5 (117067435): 26S proteasome regulatory subunit 8 isoform X1 [K03066]
* LRP5 (117079885): low-density lipoprotein receptor-related protein 5 isoform X1 [K03068]
* LRP6 (117090502): low-density lipoprotein receptor-related protein 6 [K03068]
* 117069266: frequently rearranged in advanced T-cell lymphomas 1 [K03069]
* GSK3B (117083458): glycogen synthase kinase-3 beta isoform X1 [K03083; EC 2.7.11.26]
* FRAT2 (117069095): LOW QUALITY PROTEIN: GSK-3-binding protein FRAT2 [K03096]
* CSNK2A1 (117068593): casein kinase II subunit alpha isoform X1 [K03097; EC 2.7.11.1]
* CSNK2A2 (117087870): casein kinase II subunit alpha' isoform X1 [K03097; EC 2.7.11.1]
* CSNK2B (117086944): casein kinase II subunit beta isoform X1 [K03115]
* TNF (117086926): tumor necrosis factor isoform X1 [K03156]
* TNFRSF1A (117090649): tumor necrosis factor receptor superfamily member 1A [K03158]
* TRAF2 (117099135): TNF receptor-associated factor 2 isoform X1 [K03173; EC 2.3.2.27]
* UBA1 (117078381): LOW QUALITY PROTEIN: ubiquitin-like modifier-activating enzyme 1 [K03178; EC 6.2.1.45]
* WNT1 (117090185): proto-oncogene Wnt-1 [K03209]
* EIF2S1 (117069444): eukaryotic translation initiation factor 2 subunit 1 [K03237]
* CAT (117081787): catalase [K03781; EC 1.11.1.6]
* CAPN2 (117075199): calpain-2 catalytic subunit [K03853; EC 3.4.22.53]
* ND1 (18985085): NADH dehydrogenase subunit 1 [K03878; EC 7.1.1.2]
* ND2 (18985073): NADH dehydrogenase subunit 2 [K03879; EC 7.1.1.2]
* ND3 (18985079): NADH dehydrogenase subunit 3 [K03880; EC 7.1.1.2]
* ND4 (18985081): NADH dehydrogenase subunit 4 [K03881; EC 7.1.1.2]
* ND4L (18985080): NADH dehydrogenase subunit 4L [K03882; EC 7.1.1.2]
* ND5 (18985082): NADH dehydrogenase subunit 5 [K03883; EC 7.1.1.2]
* ND6 (18985083): NADH dehydrogenase subunit 6 [K03884; EC 7.1.1.2]
* NDUFS1 (117094614): NADH-ubiquinone oxidoreductase 75 kDa subunit, mitochondrial isoform X1 [K03934; EC 7.1.1.2]
* NDUFS2 (117076373): NADH dehydrogenase [ubiquinone] iron-sulfur protein 2, mitochondrial isoform X1 [K03935; EC 7.1.1.2]
* NDUFS3 (117080186): NADH dehydrogenase [ubiquinone] iron-sulfur protein 3, mitochondrial isoform X1 [K03936; EC 7.1.1.2]
